# Biosynthesis of various plant secondary metabolites - Providencia huaxiensis
KEGG pathway prq00999
Organism: Providencia huaxiensis (Prokaryotes > Bacteria > Enterobacteria > Providencia)
Derived from the reference map by orthology, which does not show that the pathway is active here.
Class: Metabolism > Biosynthesis of other secondary metabolites

Reactions:
L-Methionine => S-Adenosyl-L-methionine. Orthophosphate + Diphosphate + S-Adenosyl-L-methionine <=> ATP + L-Methionine + H2O (R00177, EC 2.5.1.6). Catalysed by S-adenosylmethionine synthetase: metK (CYG50_22440).
3-Dehydroshikimate => 3,5-Dehydroshikimate. 3-Dehydroshikimate + NADP+ <=> 3,5-Dehydroshikimate + NADPH + H+ (R12885, EC 1.1.1.25). Catalysed by shikimate dehydrogenase: aroE (CYG50_17510).
